Multi-process regulation > Programmed Cell Death (PCD) system > BON-interacting PCD co-suppressor (BAP)
Glycine max, MapMan bin assignment (PLAZA 5.0)

Identifier: 27.2.6
Parent bin: Multi-process regulation > Programmed Cell Death (PCD) system

Genes assigned to this bin (16):
LOC102669115, LOC102669378, LOC100810274, LOC100806805, LOC100809743, LOC100527030, LOC100816941, LOC100527075, LOC100810797, LOC102665635, LOC100802552, LOC100806275, Glyma.07G076300, LOC100816414, LOC100807334, LOC100500298
